Carbon fixation in photosynthetic organisms - Flammeovirga sp. MY04
KEGG pathway flm00710
Organism: Flammeovirga sp. MY04 (Prokaryotes > Bacteria > Bacteroidota > Flammeovirga)
The steps and any description are KEGG's general ones. This genome's genes are matched to them by orthology.
Class: Metabolism > Energy metabolism

CAM (Crassulacean acid metabolism), dark (module M00168, complete in this genome)
Step 1: Phosphoenolpyruvate + CO2 => Oxaloacetate. Orthophosphate + Oxaloacetate <=> H2O + Phosphoenolpyruvate + CO2 (R00345, EC 4.1.1.31). Catalysed by phosphoenolpyruvate carboxylase: MY04_2076.
Step 2: Oxaloacetate => (S)-Malate. (S)-Malate + NAD+ <=> Oxaloacetate + NADH + H+ (R00342, EC 1.1.1.37). Catalysed by malate dehydrogenase: mdh (MY04_1163).

Reductive pentose phosphate cycle (Calvin cycle) (module M00165, partly present)
Step 1: CO2 + D-Ribulose 1,5-bisphosphate => 3-Phospho-D-glycerate. Reaction R00024. No gene is listed for this step.
Step 2: 3-Phospho-D-glycerate => 3-Phospho-D-glyceroyl phosphate. ATP + 3-Phospho-D-glycerate <=> ADP + 3-Phospho-D-glyceroyl phosphate (R01512, EC 2.7.2.3). Catalysed by phosphoglycerate kinase: MY04_2143.
Step 3: 3-Phospho-D-glyceroyl phosphate => D-Glyceraldehyde 3-phosphate. D-Glyceraldehyde 3-phosphate + Orthophosphate + NAD+ <=> 3-Phospho-D-glyceroyl phosphate + NADH + H+ (R01061, EC 1.2.1.12). Catalysed by glyceraldehyde 3-phosphate dehydrogenase (phosphorylating): gap (MY04_0759).
Step 4: D-Glyceraldehyde 3-phosphate <=> Glycerone phosphate (R01015, EC 5.3.1.1). Catalysed by triosephosphate isomerase (TIM): MY04_3332.
Step 5: D-Glyceraldehyde 3-phosphate + Glycerone phosphate => D-Fructose 1,6-bisphosphate. D-Fructose 1,6-bisphosphate <=> Glycerone phosphate + D-Glyceraldehyde 3-phosphate (R01068, EC 4.1.2.13). Catalysed by fructose-bisphosphate aldolase, class II: fbaA (MY04_0065), MY04_3683.
Step 6: D-Fructose 1,6-bisphosphate => D-Fructose 6-phosphate. D-Fructose 1,6-bisphosphate + H2O <=> D-Fructose 6-phosphate + Orthophosphate (R00762, EC 3.1.3.11). Catalysed by fructose-1,6-bisphosphatase I: fbp (MY04_0385).
Step 7: D-Fructose 6-phosphate + D-Glyceraldehyde 3-phosphate <=> D-Erythrose 4-phosphate + D-Xylulose 5-phosphate (R01067, EC 2.2.1.1). Catalysed by transketolase: MY04_0953, MY04_1832, MY04_3531.
Step 8: D-Erythrose 4-phosphate + Glycerone phosphate => Sedoheptulose 1,7-bisphosphate. Sedoheptulose 1,7-bisphosphate <=> Glycerone phosphate + D-Erythrose 4-phosphate (R01829, EC 4.1.2.13). Catalysed by fructose-bisphosphate aldolase, class II: fbaA, MY04_3683.
Step 9: From the product of step 7: D-Erythrose 4-phosphate + D-Fructose 6-phosphate => Sedoheptulose 7-phosphate + D-Glyceraldehyde 3-phosphate. Sedoheptulose 7-phosphate + D-Glyceraldehyde 3-phosphate <=> D-Erythrose 4-phosphate + D-Fructose 6-phosphate (R08575, EC 2.2.1.2). Catalysed by transaldolase: fsa (MY04_1161), fsa (MY04_3530), MY04_3955.
Step 10: From the product of step 8: Sedoheptulose 1,7-bisphosphate => Sedoheptulose 7-phosphate. Reaction R01845. No gene is listed for this step.
Step 11: Sedoheptulose 7-phosphate + D-Glyceraldehyde 3-phosphate <=> D-Ribose 5-phosphate + D-Xylulose 5-phosphate (R01641, EC 2.2.1.1). Catalysed by transketolase: MY04_0953, MY04_1832, MY04_3531.
Step 12: D-Ribose 5-phosphate <=> D-Ribulose 5-phosphate (R01056, EC 5.3.1.6). Catalysed by ribose 5-phosphate isomerase B: rpiB (MY04_3700).
Step 13: From the product of step 11: D-Xylulose 5-phosphate => D-Ribulose 5-phosphate. D-Ribulose 5-phosphate <=> D-Xylulose 5-phosphate (R01529, EC 5.1.3.1). Catalysed by ribulose-phosphate 3-epimerase: MY04_1312.
Step 14: D-Ribulose 5-phosphate => D-Ribulose 1,5-bisphosphate. Reaction R01523. No gene is listed for this step.

Further reactions
- Oxaloacetate => Phosphoenolpyruvate. ATP + Oxaloacetate <=> ADP + Phosphoenolpyruvate + CO2 (R00341, EC 4.1.1.49). Catalysed by phosphoenolpyruvate carboxykinase (ATP): pckA (MY04_0323).
- (S)-Malate <=> Pyruvate + CO2. (S)-Malate + NADP+ <=> Pyruvate + CO2 + NADPH + H+ (R00216, EC 1.1.1.40). Catalysed by malate dehydrogenase (oxaloacetate-decarboxylating)(NADP+): MY04_0187, MY04_1862.

Modules complete in this genome
- CAM (Crassulacean acid metabolism), dark (M00168)
